Lysine biosynthesis in Coraliomargarita sp. CAG:312 (metagenomic species pangenome msp_0503)
Subsystem of Gut microbiome atlas model msp_0503, a genome-scale metabolic model of Coraliomargarita sp. CAG:312 (metagenomic species pangenome msp_0503). It holds 14 reactions.
The model file names no subsystems; reactions are grouped by the subsystem or pathway that their identifiers have in BiGG, VMH, KEGG or MetaCyc, so a group may be only a fragment of its pathway.

1. L-2-Aminoadipate:2-oxoglutarate aminotransferase, EC 2.6.1.39
   2-Oxoglutarate + L-2-Aminoadipate <-> L-Glutamate + 2-Oxoadipate  (cytosol)

2. Acetyl-L,L-diaminopimelate aminotransferase, EC 2.6.1.-
   2-Oxoglutarate + N-acetyl-LL-2,6-diaminopimelate <-> L-Glutamate + L-2-Acetamido-6-oxopimelate  (cytosol)

3. N-Succinyl-L-2,6-diaminoheptanedioate:2-ocoglytarate, EC 2.6.1.17
   2-Oxoglutarate + N-Succinyl-L-2,6-diaminopimelate <-> L-Glutamate + N-Succinyl-L-2-amino-6-oxopimelate  (cytosol)

4. Acetyl-CoA:L-2,3,4,5-tetrahydrodipicolinate N2-acetyltransferase, EC 2.3.1.89
   H2O + Acetyl-CoA + tetrahydrodipicolinate <-> CoA + L-2-Acetamido-6-oxopimelate  (cytosol)

5. N6-Acetyl-LL-2,6-diaminoheptanedioate amidohydrolase, EC 3.5.1.47
   H2O + N-acetyl-LL-2,6-diaminopimelate -> Acetate + LL-2,6-Diaminopimelate  (cytosol)

6. N-Succinyl-LL-2,6-diaminoheptanedioate amidohydrolase, EC 3.5.1.18
   H2O + N-Succinyl-L-2,6-diaminopimelate <-> Succinate + LL-2,6-Diaminopimelate  (cytosol)

7. LL-2,6-Diaminoheptanedioate 2-epimerase, EC 5.1.1.7
   LL-2,6-Diaminopimelate <-> meso-2,6-Diaminopimelate  (cytosol)

8. meso-2,6-Diaminoheptanedioate carboxy-lyase, EC 4.1.1.20
   H+ + meso-2,6-Diaminopimelate -> CO2 + L-Lysine  (cytosol)

9. N6-(L-1,3-Dicarboxypropyl)-L-lysine:NAD+ oxidoreductase, EC 1.5.1.7
   NADH + 2-Oxoglutarate + L-Lysine + H+ -> H2O + NAD + Saccharopine  (cytosol)

10. UDP-N-acetylmuramoyl-L-alanyl-D-glutamate:meso-2,6-, EC 6.3.2.13
   ATP + meso-2,6-Diaminopimelate + UDP-N-acetylmuramoyl-L-alanyl-D-glutamate -> ADP + Phosphate + H+ + UDP-N-acetylmuramoyl-L-alanyl-D-gamma-glutamyl-meso-2-6-diaminopimelate  (cytosol)

11. UDP-N-acetylmuramoyl-L-alanyl-D-glutamyl-meso-2,6-, EC 6.3.2.10, 6.3.2.15
   ATP + Ala-Ala + UDP-N-acetylmuramoyl-L-alanyl-D-gamma-glutamyl-meso-2-6-diaminopimelate -> ADP + Phosphate + H+ + UDP-N-acetylmuramoyl-L-alanyl-D-glutamyl-6-carboxy-L-lysyl-D-alanyl- D-alanine  (cytosol)

12. LL-2,6-diaminoheptanedioate:2-oxoglutarate aminotransferase, EC 2.6.1.83
   2-Oxoglutarate + LL-2,6-Diaminopimelate -> H2O + L-Glutamate + H+ + tetrahydrodipicolinate  (cytosol)

13. 2,3,4,5-Tetrahydrodipicolinate:NAD+ oxidoreductase, EC 1.3.1.26
   NAD + tetrahydrodipicolinate <-> NADH + H+ + Dihydrodipicolinate  (cytosol)

14. 2,3,4,5-Tetrahydrodipicolinate:NADP+ oxidoreductase, EC 1.3.1.26
   NADP + tetrahydrodipicolinate <-> NADPH + H+ + Dihydrodipicolinate  (cytosol)